Lipid metabolism > lipid trafficking > endoplasmic reticulum - organelle lipid transfer > phospholipid transverse translocation > ATP-independent machinery > phospholipid scramblase
Solanum tuberosum, MapMan bin assignment (Mercator4 v7, UniTato)

Identifier: 5.6.3.1.2.1
Parent bin: Lipid metabolism > lipid trafficking > endoplasmic reticulum - organelle lipid transfer > phospholipid transverse translocation > ATP-independent machinery

Genes assigned to this bin (1):
- Soltu.DM.03G002100
